Riboflavin biosynthesis in Hydrococcus rivularis NIES-593

Class: Cofactor biosynthesis. Proteins placed by automatic annotation (unreviewed entries).

Sub-pathway: 2-hydroxy-3-oxobutyl phosphate from D-ribulose 5-phosphate
Step 1 of 1: 3,4-dihydroxy-2-butanone-4-phosphate synthase (EC 4.1.99.12); GTP cyclohydrolase II (EC 3.5.4.25). Genes: ribBA (NIES593_14920, A0A1U7HDV1)
  D-ribulose 5-phosphate = (2S)-2-hydroxy-3-oxobutyl phosphate + formate + H(+) [RHEA:18457]
  GTP + 4 H2O = 2,5-diamino-6-hydroxy-4-(5-phosphoribosylamino)-pyrimidine + formate + 2 phosphate + 3 H(+) [RHEA:23704]

Sub-pathway: 5-amino-6-(D-ribitylamino)uracil from GTP
Step 2 of 4: diaminohydroxyphosphoribosylaminopyrimidine deaminase (EC 3.5.4.26); 5-amino-6-(5-phosphoribosylamino)uracil reductase (EC 1.1.1.193). Genes: NIES593_09640 (A0A1U7HIR4)
  2,5-diamino-6-hydroxy-4-(5-phosphoribosylamino)-pyrimidine + H2O + H(+) = 5-amino-6-(5-phospho-D-ribosylamino)uracil + NH4(+) [RHEA:21868]
  5-amino-6-(5-phospho-D-ribitylamino)uracil + NADP(+) = 5-amino-6-(5-phospho-D-ribosylamino)uracil + NADPH + H(+) [RHEA:17845]

Sub-pathway: riboflavin from 2-hydroxy-3-oxobutyl phosphate and 5-amino-6-(D-ribitylamino)uracil
Step 1 of 2: 6,7-dimethyl-8-ribityllumazine synthase (EC 2.5.1.78). Genes: ribH (NIES593_06775, A0A1U7HMT5)
  (2S)-2-hydroxy-3-oxobutyl phosphate + 5-amino-6-(D-ribitylamino)uracil = 6,7-dimethyl-8-(1-D-ribityl)lumazine + phosphate + 2 H2O + H(+) [RHEA:26152]
